Organism: Sisymbrium irio
Source: PlantRegMap
Method: promoter motif matches that lie in conserved elements or pass the FunTFBS conservation filter

Targets with a functional binding site (FunTFBS) (13):
676746190, 676717044, 676718316, 676728362, 676744208, 676748028, 676774322, 676792206, 676742580, 676784596, 676747588, 676735690, 676765206

Targets with a motif in a conserved element (51):
676780820, 676748548, 676727402, 676764640, 676725334, 676734068, 676754680, 676754414, 676740650, 676728298, 676794506, 676728076, 676791808, 676772298, 676751988, 676717758, 676747702, 676783592, 676730704, 676754860, 676779124, 676721018, 676785680, 676713196, 676723854,
676746748, 676776068, 676710862, 676731230, 676727074, 676786734, 676715426, 676736544, 676758994, 676784716, 676727296, 676789070, 676794152, 676721414, 676733724, 676782288, 676741094, 676755506, 676737504, 676716290, 676716236, 676731288, 676734800, 676733496, 676731228,
676735862

Regulon: 676738762 targets
